Pathway: Virion - Human immunodeficiency virus - Cyprinodon variegatus (sheepshead minnow)
KEGG pathway cvg03260
Organism: Cyprinodon variegatus (sheepshead minnow) (Eukaryotes > Animals > Fishes > other Teleostei)
The steps and any description are KEGG's general ones. This genome's genes are matched to them by orthology.
Class: Genetic Information Processing > Information processing in viruses

Genes
- ccr8.2 (107101581): C-C chemokine receptor type 5-like isoform X1 [K04180]
- 107101583: C-C chemokine receptor type 1-like [K04180]
- 107086826: C-X-C chemokine receptor type 4-like [K04189]
- cxcr4 (107101500): C-X-C chemokine receptor type 4 [K04189]
- cd4-1 (107082188): carcinoembryonic antigen-related cell adhesion molecule 2-like [K06454]
